Triacylglycerol biosynthesis in Psychrobacter piechaudii

Class: Glycerolipid metabolism. Proteins placed by automatic annotation (unreviewed entries).

Member: diacylglycerol O-acyltransferase (EC 2.3.1.20). Genes: wax-dgaT_2 (A1232T_00623, A0A1R4GJR7), wax-dgaT_1 (A1232T_00622, A0A1R4GK38)
  an acyl-CoA + a 1,2-diacyl-sn-glycerol = a triacyl-sn-glycerol + CoA [RHEA:10868]
